Organism: Triticum dicoccoides
Source: MapMan bin assignment (PLAZA 5.0)

Genes assigned to this bin (2):
- LOC119299813 (ubiquitin-related modifier 1 homolog)
- LOC119291598 (ubiquitin-related modifier 1 homolog)

MapMan bin: RNA processing > RNA modification > thiolation > CTU1-URM1 pathway > sulfur carrier protein (URM1)
Identifier: 16.5.5.1.2
Parent bin: RNA processing > RNA modification > thiolation > CTU1-URM1 pathway
